Inorganic Ion Transport and Metabolism in Bacillus bogoriensis ATCC BAA 922
Subsystem of EMBL GEMs Bacillus bogoriensis ATCC BAA 922, a genome-scale metabolic model of Bacillus bogoriensis ATCC BAA 922. It holds 12 reactions and 9 genes.
The model file names no subsystems; reactions are grouped by the subsystem or pathway that their identifiers have in BiGG, VMH, KEGG or MetaCyc, so a group may be only a fragment of its pathway.

- Calcium [cytosol] + Sodium [periplasm] ⇌ Sodium [cytosol] + Calcium [periplasm]. Calcium / sodium antiporter (1:1), encoded by WP_026673921.1.
- H+ [cytosol] + 2 Chloride [periplasm] → 2 Chloride [cytosol] + H+ [periplasm]. Chloride transport out via proton antiport (2:1) (periplasm), no gene assigned.
- Cu2+ [periplasm] → Cu2+ [cytosol]. Copper transport in via permease (no H+), no gene assigned.
- Butanesulfonate + Reduced FMN + O2 → Butanal + FMN + H+ + H2O + Sulfite in the cytosol. FMNH2-dependent monooxygenase (butanesulfonate) (EC 1.14.14.5), no gene assigned.
- ATP [cytosol] + H2O [cytosol] + Fe2+ [periplasm] → ADP [cytosol] + Fe2+ [cytosol] + H+ [cytosol] + Phosphate [cytosol]. Iron (II) transport via ABC system (periplasm), encoded by WP_026671782.1 or WP_026674667.1.
- ATP [cytosol] + H2O [cytosol] + Fe3+ [periplasm] → ADP [cytosol] + Fe3+ [cytosol] + H+ [cytosol] + Phosphate [cytosol]. Iron (III) transport via ABC system (periplasm to cytoplasm) (EC 3.6.3.30), encoded by WP_026672408.1 and WP_026675716.1 and WP_035179976.1.
- ATP [cytosol] + H2O [cytosol] + Magnesium [periplasm] → ADP [cytosol] + H+ [cytosol] + Magnesium [cytosol] + Phosphate [cytosol]. Magnesium (Mg+2) ABC transporter (ubtake, periplasm) (EC 3.6.3.2), encoded by WP_026672437.1.
- Sodium [cytosol] + H+ [periplasm] → H+ [cytosol] + Sodium [periplasm]. Sodium transport out via proton antiport (cytoplasm to periplasm), encoded by WP_026675362.1.
- Ammonium [periplasm] ⇌ Ammonium [cytosol]. Ammonia reversible transport (periplasm), spontaneous (no gene).
- H+ [periplasm] + Sulfate [periplasm] → H+ [cytosol] + Sulfate [cytosol]. Sulfate transport in via proton symport (periplasm to cytoplasm), no gene assigned.
- H+ [periplasm] + Nitrite [periplasm] ⇌ H+ [cytosol] + Nitrite [cytosol]. Nitrite transport in via proton symport, reversible (periplasm), encoded by WP_026672011.1.
- Nitrite [cytosol] + Nitrate [periplasm] → Nitrate [cytosol] + Nitrite [periplasm]. Nitrate transport in via nitrite antiport (periplasm), encoded by WP_026672011.1.

Genes: WP_026673921.1, WP_026671782.1, WP_026674667.1, WP_026672408.1, WP_026675716.1, WP_035179976.1, WP_026672437.1, WP_026675362.1, WP_026672011.1